VEGF signaling pathway - Anomalospiza imberbis (cuckoo-finch)
KEGG pathway aib04370
Organism: Anomalospiza imberbis (cuckoo-finch) (Eukaryotes > Animals > Birds > Passeriformes)
Genes are placed on KEGG's reference pathway by orthology. The organism may not use every step.
Only part of this genome's gene assignments is listed here.
Class: Environmental Information Processing > Signal transduction

[Interactions and regulation (reference wiring, genes placed by orthology)]
VEGFA activates KDR.
KDR activates PLCG1/PLCG2/137487116 [PLCG1], SHC2, PTK2, 137484828 [PXN], CDC42, PIK3CD group (PIK3CD, PIK3CA, PIK3CB, PIK3R2, PIK3R1, PIK3R3) and SRC.
PLCG1/PLCG2/137487116 [PLCG1] activates PPP3CC group (PPP3CC, PPP3CA, PPP3CB, PPP3R1) and PLA2G4B/137476581 [PLA2G4] via Calcium cation.
PLCG1/PLCG2/137487116 [PLCG1] activates PRKCA/PRKCB via Diacylglycerol.
PRKCA/PRKCB activates RAF1.
PRKCA/PRKCB activates SPHK1 by phosphorylation.
SPHK1 acts indirectly on KRAS/NRAS.
KRAS/NRAS activates RAF1.
RAF1 activates MAP2K1/MAP2K2 by phosphorylation.
MAP2K1/MAP2K2 activates MAPK1 by phosphorylation.
MAPK1 activates PLA2G4B/137476581 [PLA2G4].
SRC activates PIK3CD group.
PIK3CD group activates RAC2 and AKT3/AKT1 via Phosphatidylinositol-3,4,5-trisphosphate.
AKT3/AKT1 inhibits CASP9 by phosphorylation.
CDC42 activates MAPK13 group (MAPK13, MAPK14, MAPK12, MAPK11).
MAPK13 group activates MAPKAPK2/MAPKAPK3 by phosphorylation.

[Genes]
PIK3CD (137461767): phosphatidylinositol-4,5-bisphosphate 3-kinase catalytic subunit alpha/beta/delta [K00922; EC 2.7.1.153]
PIK3CA (137479776): phosphatidylinositol-4,5-bisphosphate 3-kinase catalytic subunit alpha/beta/delta [K00922; EC 2.7.1.153]
PIK3CB (137480242): phosphatidylinositol-4,5-bisphosphate 3-kinase catalytic subunit alpha/beta/delta [K00922; EC 2.7.1.153]
PLCG1 (137484013): phosphatidylinositol phospholipase C, gamma-1 [K01116; EC 3.1.4.11]
137487116: phosphatidylinositol phospholipase C, gamma-1 [K01116; EC 3.1.4.11]
PIK3R2 (137463108): phosphoinositide-3-kinase regulatory subunit alpha/beta/delta [K02649]
PIK3R1 (137464681): phosphoinositide-3-kinase regulatory subunit alpha/beta/delta [K02649]
PIK3R3 (137478635): phosphoinositide-3-kinase regulatory subunit alpha/beta/delta [K02649]
PRKCA (137485477): classical protein kinase C alpha type [K02677; EC 2.7.11.13]
PPP3CC (137463368): serine/threonine-protein phosphatase 2B catalytic subunit [K04348; EC 3.1.3.16]
PPP3CA (137472427): serine/threonine-protein phosphatase 2B catalytic subunit [K04348; EC 3.1.3.16]
PPP3CB (137477978): serine/threonine-protein phosphatase 2B catalytic subunit [K04348; EC 3.1.3.16]
RAF1 (137480463): RAF proto-oncogene serine/threonine-protein kinase [K04366; EC 2.7.11.1]
MAP2K1 (137481677): mitogen-activated protein kinase kinase 1 [K04368; EC 2.7.12.2]
MAP2K2 (137463218): mitogen-activated protein kinase kinase 2 [K04369; EC 2.7.12.2]
MAPK1 (137484742): mitogen-activated protein kinase 1/3 [K04371; EC 2.7.11.24]
CDC42 (137461970): cell division control protein 42 [K04393]
CASP9 (137461668): caspase 9 [K04399; EC 3.4.22.62]
MAPK13 (137462651): p38 MAP kinase [K04441; EC 2.7.11.24]
MAPK14 (137462653): p38 MAP kinase [K04441; EC 2.7.11.24]
MAPK12 (137473812): p38 MAP kinase [K04441; EC 2.7.11.24]
MAPK11 (137473814): p38 MAP kinase [K04441; EC 2.7.11.24]
MAPKAPK2 (137462812): mitogen-activated protein kinase-activated protein kinase 2 [K04443; EC 2.7.11.1]
MAPKAPK3 (137480526): mitogen-activated protein kinase-activated protein kinase 3 [K04444; EC 2.7.11.1]
AKT3 (137471252): RAC serine/threonine-protein kinase [K04456; EC 2.7.11.1]
AKT1 (137475210): RAC serine/threonine-protein kinase [K04456; EC 2.7.11.1]
SPHK1 (137485121): sphingosine kinase [K04718; EC 2.7.1.91]
KDR (137472076): kinase insert domain protein receptor [K05098; EC 2.7.10.1]
VEGFA (137471261): vascular endothelial growth factor A [K05448]
SRC (137484023): tyrosine-protein kinase Src [K05704; EC 2.7.10.2]
PTK2 (137468327): focal adhesion kinase 1 [K05725; EC 2.7.10.2]
137484828: paxillin [K05760]
PLCG2 (137481387): phosphatidylinositol phospholipase C, gamma-2 [K05859; EC 3.1.4.11]
PPP3R1 (137471797): serine/threonine-protein phosphatase 2B regulatory subunit [K06268]
KRAS (137474296): GTPase KRas [K07827]
NRAS (137462639): GTPase NRas [K07828]
RAC2 (137474535): Ras-related C3 botulinum toxin substrate 2 [K07860]
PTGS2 (137479175): prostaglandin-endoperoxide synthase 2 [K11987; EC 1.14.99.1]
PLA2G4B (137475769): cytosolic phospholipase A2 beta isoform X1 [K16342; EC 3.1.1.4]
137476581: cytosolic phospholipase A2 epsilon-like [K16342; EC 3.1.1.4]
SHC2 (137462949): SHC-transforming protein 2 [K17447]
PRKCB (137483893): classical protein kinase C beta type [K19662; EC 2.7.11.13]
